Pathway: Biotin metabolism - Croceibacterium atlanticum
KEGG pathway aay00780
Organism: Croceibacterium atlanticum (Prokaryotes > Bacteria > Alphaproteobacteria > Croceibacterium)
Derived from the reference map by orthology, which does not show that the pathway is active here.
Class: Metabolism > Metabolism of cofactors and vitamins

Pimeloyl-ACP biosynthesis, BioC-BioH pathway, malonyl-ACP => pimeloyl-ACP (module M00572, partly present):
1) Malonyl-[acyl-carrier protein] => Malonyl-[acp] methyl ester. Reaction R09543. No gene is listed for this step.
2) Malonyl-[acp] methyl ester => 3-Ketoglutaryl-[acp] methyl ester. Malonyl-[acp] methyl ester + Malonyl-[acyl-carrier protein] <=> 3-Ketoglutaryl-[acp] methyl ester + CO2 + Acyl-carrier protein (R10115, EC 2.3.1.179). Catalysed by 3-oxoacyl-[acyl-carrier-protein] synthase II: fabF (WYH_00800).
3) 3-Ketoglutaryl-[acp] methyl ester => 3-Hydroxyglutaryl-[acp] methyl ester. 3-Ketoglutaryl-[acp] methyl ester + NADPH + H+ <=> 3-Hydroxyglutaryl-[acp] methyl ester + NADP+ (R10116, EC 1.1.1.100). Catalysed by 3-oxoacyl-[acyl-carrier protein] reductase: fabG_6 (WYH_03343), fabG_1 (WYH_00239), fabG_2 (WYH_00263).
4) 3-Hydroxyglutaryl-[acp] methyl ester => Enoylglutaryl-[acp] methyl ester. 3-Hydroxyglutaryl-[acp] methyl ester <=> Enoylglutaryl-[acp] methyl ester + H2O (R10117, EC 4.2.1.59). Catalysed by 3-hydroxyacyl-[acyl-carrier-protein] dehydratase: fabZ (WYH_00829).
5) Enoylglutaryl-[acp] methyl ester => Glutaryl-[acp] methyl ester. Enoylglutaryl-[acp] methyl ester + NADPH + H+ <=> Glutaryl-[acp] methyl ester + NADP+ (R10118, EC 1.3.1.10). Catalysed by enoyl-[acyl-carrier protein] reductase I: fabI_1 (WYH_00780), fabI_2 (WYH_02350), fabI_3 (WYH_02400).
6) Glutaryl-[acp] methyl ester => 3-Ketopimeloyl-[acp] methyl ester. Glutaryl-[acp] methyl ester + Malonyl-[acyl-carrier protein] <=> 3-Ketopimeloyl-[acp] methyl ester + CO2 + Acyl-carrier protein (R10119, EC 2.3.1.179). Catalysed by 3-oxoacyl-[acyl-carrier-protein] synthase II: fabF.
7) 3-Ketopimeloyl-[acp] methyl ester => 3-Hydroxypimeloyl-[acp] methyl ester. 3-Ketopimeloyl-[acp] methyl ester + NADPH + H+ <=> 3-Hydroxypimeloyl-[acp] methyl ester + NADP+ (R10120, EC 1.1.1.100). Catalysed by 3-oxoacyl-[acyl-carrier protein] reductase: fabG_6, fabG_1, fabG_2.
8) 3-Hydroxypimeloyl-[acp] methyl ester => Enoylpimeloyl-[acp] methyl ester. 3-Hydroxypimeloyl-[acp] methyl ester <=> Enoylpimeloyl-[acp] methyl ester + H2O (R10121, EC 4.2.1.59). Catalysed by 3-hydroxyacyl-[acyl-carrier-protein] dehydratase: fabZ.
9) Enoylpimeloyl-[acp] methyl ester => Pimeloyl-[acyl-carrier protein] methyl ester. Enoylpimeloyl-[acp] methyl ester + NADPH + H+ <=> Pimeloyl-[acyl-carrier protein] methyl ester + NADP+ (R10122, EC 1.3.1.10). Catalysed by enoyl-[acyl-carrier protein] reductase I: fabI_1, fabI_2, fabI_3.
10) Pimeloyl-[acyl-carrier protein] methyl ester => Pimeloyl-[acyl-carrier protein]. Reaction R09725. No gene is listed for this step.

Biotin biosynthesis, pimeloyl-ACP/CoA => biotin (module M00123, partly present):
1) Pimeloyl-[acyl-carrier protein] => 8-Amino-7-oxononanoate. Pimeloyl-[acyl-carrier protein] + L-Alanine <=> 8-Amino-7-oxononanoate + Acyl-carrier protein + CO2 (R10124, EC 2.3.1.47). Catalysed by 8-amino-7-oxononanoate synthase: bioF (WYH_02456).
2) New starting compound: Pimeloyl-CoA => 8-Amino-7-oxononanoate. Pimeloyl-CoA + L-Alanine <=> 8-Amino-7-oxononanoate + CoA + CO2 (R03210, EC 2.3.1.47). Catalysed by 8-amino-7-oxononanoate synthase: bioF.
3) 8-Amino-7-oxononanoate => 7,8-Diaminononanoate. Reaction R03231. No gene is listed for this step.
4) 7,8-Diaminononanoate => Dethiobiotin. Reaction R03182. No gene is listed for this step.
5) Dethiobiotin => Biotin. Dethiobiotin + Sulfur donor + 2 S-Adenosyl-L-methionine + 2 e- + 2 H+ <=> Biotin + 2 L-Methionine + 2 5'-Deoxyadenosine (R01078, EC 2.8.1.6). Catalysed by biotin synthase: bioB (WYH_03197).

Further reactions:
  Biotin => Biotinyl-5'-AMP. ATP + Biotin <=> Diphosphate + Biotinyl-5'-AMP (R01074, EC 6.3.4.15). Catalysed by BirA family transcriptional regulator, biotin operon repressor / biotin---[acetyl-CoA-carboxylase] ligase: birA (WYH_00620).
  Biotinyl-5'-AMP => Holo-[carboxylase]. Biotinyl-5'-AMP + Apo-[carboxylase] <=> AMP + Holo-[carboxylase] (R05145, EC 6.3.4.15). Catalysed by BirA family transcriptional regulator, biotin operon repressor / biotin---[acetyl-CoA-carboxylase] ligase: birA.
